Organism: Beta vulgaris subsp. vulgaris
Source: MapMan bin assignment (MapMan store resource 534)

Genes assigned to this bin (3):
- bv2_023780_zeoj
- bv2_023800_iojf
- bv_013600_xaet

MapMan bin: Multi-process regulation > circadian clock system > evening element regulation > Evening Complex (EC) > component ELF4
Identifier: 27.1.6.3.3
Parent bin: Multi-process regulation > circadian clock system > evening element regulation > Evening Complex (EC)
